A KEGG organism pathway
Organism: Candidatus Johnevansia muelleri (Prokaryotes > Bacteria > other Gammaproteobacteria > Johnevansia)
Derived from the reference map by orthology, which does not show that the pathway is active here.

[Reaction sequence 1]
Step 1: D-Fructose 6-phosphate + D-Glyceraldehyde 3-phosphate <=> D-Erythrose 4-phosphate + D-Xylulose 5-phosphate (R01067, EC 2.2.1.1). Catalysed by transketolase: tkt (CEM_227).
Step 2: D-Erythrose 4-phosphate + D-Fructose 6-phosphate <=> Sedoheptulose 7-phosphate + D-Glyceraldehyde 3-phosphate. Sedoheptulose 7-phosphate + D-Glyceraldehyde 3-phosphate <=> D-Erythrose 4-phosphate + D-Fructose 6-phosphate (R08575, EC 2.2.1.2). Catalysed by transaldolase: tal (CEM_028).
Step 3: Sedoheptulose 7-phosphate + D-Glyceraldehyde 3-phosphate <=> D-Ribose 5-phosphate + D-Xylulose 5-phosphate (R01641, EC 2.2.1.1). Catalysed by transketolase: tkt.
Step 4: D-Xylulose 5-phosphate <=> D-Ribulose 5-phosphate. D-Ribulose 5-phosphate <=> D-Xylulose 5-phosphate (R01529, EC 5.1.3.1). Catalysed by ribulose-phosphate 3-epimerase: rpe (CEM_176).
Step 5: D-Ribulose 5-phosphate <=> D-Ribose 5-phosphate. D-Ribose 5-phosphate <=> D-Ribulose 5-phosphate (R01056, EC 5.3.1.6). Catalysed by ribose 5-phosphate isomerase A: rpiA (CEM_250).

[Reaction sequence 2 (genes listed for only part of it)]
Step 1: beta-D-Glucose 6-phosphate => D-Glucono-1,5-lactone 6-phosphate. beta-D-Glucose 6-phosphate + NADP+ <=> D-Glucono-1,5-lactone 6-phosphate + NADPH + H+ (R02736, EC 1.1.1.363, 1.1.1.49). Catalysed by glucose-6-phosphate 1-dehydrogenase: zwf (CEM_061). Alternatively: beta-D-Glucose 6-phosphate + NAD+ <=> D-Glucono-1,5-lactone 6-phosphate + NADH + H+ (R10907, EC 1.1.1.363). Catalysed by glucose-6-phosphate 1-dehydrogenase: zwf.
Step 2: D-Glucono-1,5-lactone 6-phosphate => 6-Phospho-D-gluconate. Reaction R02035. No gene is listed for this step.
Step 3: 6-Phospho-D-gluconate => D-Ribulose 5-phosphate. 6-Phospho-D-gluconate + NADP+ <=> D-Ribulose 5-phosphate + CO2 + NADPH + H+ (R01528, EC 1.1.1.44). Catalysed by 6-phosphogluconate dehydrogenase: gndA (CEM_284), gndB (CEM_285). Alternatively: 6-Phospho-D-gluconate + NAD+ <=> D-Ribulose 5-phosphate + CO2 + NADH + H+ (R10221, EC 1.1.1.343). Catalysed by 6-phosphogluconate dehydrogenase: gndA, gndB.
Step 4: D-Ribulose 5-phosphate <=> D-Xylulose 5-phosphate. Reaction R01529 (rpe), as in step 4 of reaction sequence 1.
Step 5: From the product of step 3: D-Ribulose 5-phosphate <=> D-Ribose 5-phosphate. Reaction R01056 (rpiA), as in step 5 of reaction sequence 1.
Step 6: D-Ribose 5-phosphate + D-Xylulose 5-phosphate <=> Sedoheptulose 7-phosphate + D-Glyceraldehyde 3-phosphate. Reaction R01641 (tkt), as in step 3 of reaction sequence 1.
Step 7: Sedoheptulose 7-phosphate + D-Glyceraldehyde 3-phosphate <=> D-Erythrose 4-phosphate + D-Fructose 6-phosphate. Reaction R08575 (tal), as in step 2 of reaction sequence 1.
Step 8: D-Erythrose 4-phosphate + D-Xylulose 5-phosphate <=> D-Fructose 6-phosphate + D-Glyceraldehyde 3-phosphate. Reaction R01067 (tkt), as in step 1 of reaction sequence 1.
Step 9: D-Fructose 6-phosphate <=> alpha-D-Glucose 6-phosphate. alpha-D-Glucose 6-phosphate <=> D-Fructose 6-phosphate (R13199, EC 5.3.1.9). Catalysed by glucose-6-phosphate isomerase: pgi (CEM_033).
Step 10: alpha-D-Glucose 6-phosphate <=> beta-D-Glucose 6-phosphate (R02739, EC 5.3.1.9). Catalysed by glucose-6-phosphate isomerase: pgi.

[Further reactions]
D-Ribose 5-phosphate <=> 5-Phospho-alpha-D-ribose 1-diphosphate. ATP + D-Ribose 5-phosphate <=> AMP + 5-Phospho-alpha-D-ribose 1-diphosphate (R01049, EC 2.7.6.1). Catalysed by ribose-phosphate pyrophosphokinase: prs (CEM_344).
alpha-D-Glucose 6-phosphate <=> beta-D-Fructose 6-phosphate (R02740, EC 5.3.1.9). Catalysed by glucose-6-phosphate isomerase: pgi.

Name of this pathway: Pentose phosphate pathway - Candidatus Johnevansia muelleri
KEGG pathway eme00030
Class: Metabolism > Carbohydrate metabolism

[Modules complete in this genome]
PRPP biosynthesis, ribose-5P => PRPP (M00005)
Pentose phosphate pathway, non-oxidative phase, fructose-6P => ribose-5P (M00007)
